A KEGG organism pathway
Organism: Thiomicrospira aerophila (Prokaryotes > Bacteria > other Gammaproteobacteria > Thiomicrospira)
Derived from the reference map by orthology, which does not show that the pathway is active here.

Reactions
* L-Tyrosine <=> 3-(4-Hydroxyphenyl)pyruvate. L-Tyrosine + 2-Oxoglutarate <=> 3-(4-Hydroxyphenyl)pyruvate + L-Glutamate (R00734, EC 2.6.1.1, 2.6.1.9). Catalysed by aspartate aminotransferase: THIAE_09190; histidinol-phosphate aminotransferase: THIAE_04880, THIAE_07565.
* Succinate semialdehyde => Succinate. Succinate semialdehyde + NAD+ + H2O <=> Succinate + NADH + H+ (R00713, EC 1.2.1.16). Catalysed by succinate-semialdehyde dehydrogenase / glutarate-semialdehyde dehydrogenase: THIAE_01690.
* Succinate semialdehyde => Succinate. Succinate semialdehyde + NADP+ + H2O <=> Succinate + NADPH + H+ (R00714, EC 1.2.1.16, 1.2.1.79). Catalysed by succinate-semialdehyde dehydrogenase / glutarate-semialdehyde dehydrogenase: THIAE_01690.

Compounds on the reference map, across all species
Pyruvate; Succinate; L-Tyrosine; Fumarate; Phenol; Acetoacetate; Succinate semialdehyde; 3,4-Dihydroxy-L-phenylalanine; Tyramine; Hydroquinone; Homogentisate; L-Noradrenaline; 2,5-Dihydroxybenzoate; 4-Hydroxyphenylacetate; L-Adrenaline; 4-Coumarate; Dopaquinone; 4-Maleylacetoacetate; 3,5-Diiodo-L-tyrosine; 4-Fumarylacetoacetate; 3,4-Dihydroxyphenylacetate; 3-(4-Hydroxyphenyl)pyruvate; Maleic acid; L-Dopachrome; Thyroxine; Rosmarinate; Maleylpyruvate; N-Methyltyramine; Triiodothyronine; 3-Fumarylpyruvate; 3-Iodo-L-tyrosine; 2-Oxohept-3-enedioate; 4-Chlorophenylacetate; Dopamine; 4-Hydroxyphenylacetaldehyde; (R)-3-(4-Hydroxyphenyl)lactate; 3,4-Dihydroxyphenylacetaldehyde; 3-(3,4-Dihydroxyphenyl)pyruvate; 5-Carboxy-2-oxohept-3-enedioate; 5,6-Dihydroxyindole-2-carboxylate; 5-Carboxymethyl-2-hydroxymuconate; 3-Amino-3-(4-hydroxyphenyl)propanoate; 2-Hydroxy-5-carboxymethylmuconate semialdehyde; 4-(L-Alanin-3-yl)-2-hydroxy-cis,cis-muconate 6-semialdehyde; 5-(L-Alanin-3-yl)-2-hydroxy-cis,cis-muconate 6-semialdehyde; 4-Hydroxyphenylacetyl-CoA; 2-Hydroxy-3-(4-hydroxyphenyl)propenoate; 3,4-Dihydroxyphenylethyleneglycol; 3,4-Dihydroxymandelaldehyde; 5,6-Dihydroxyindole; Indole-5,6-quinone; 3,4-Dihydroxymandelate; 3-Methoxy-4-hydroxyphenylacetaldehyde; Homovanillate; 3-Methoxy-4-hydroxyphenylglycolaldehyde; 3-Methoxy-4-hydroxymandelate; Gentisate aldehyde; 3-Methoxytyramine; L-Metanephrine; L-Normetanephrine; 3-Hydroxyphenylacetate; 3-Methoxy-4-hydroxyphenylethyleneglycol; 4-Hydroxyphenylacetylglutamic acid; p-Hydroxyphenylacetylglycine; 2-Hydroxyhepta-2,4-dienedioate; 2-Carboxy-2,3-dihydro-5,6-dihydroxyindole; 4-Hydroxyphenylethanol; Salidroside; Stizolobate; Stizolobinate; Hordenine; 2,4-Dihydroxyhept-2-enedioate; 3,4-Dihydroxyphenylpropanoate; Cysteinyldopa; Phaeomelanin; Eumelanin; 5,6-Indolequinone-2-carboxylic acid; (R)-3-(3,4-Dihydroxyphenyl)lactate

This pathway is Tyrosine metabolism - Thiomicrospira aerophila.
KEGG pathway tao00350
Class: Metabolism > Amino acid metabolism

Related pathways
* Citrate cycle (TCA cycle); Phenylalanine metabolism; Phenylalanine, tyrosine and tryptophan biosynthesis; Pyruvate metabolism; Butanoate metabolism
